Organism: Mus musculus (translated from human by orthology)

Regulation collected from pathway and interaction resources:
Egr1 (Early growth response protein 1) regulates transcription of [this gene product] [HOCOMOCO, PAZAR, DoRothEA confidence C; PMID 20690147]

Target: Zfp664
Identifier: E9QPD3